Organism: Streptomyces inhibens. Proteins placed by automatic annotation (unreviewed entries).

Member: aldose 1-epimerase (EC 5.1.3.3). Genes: DY245_39770 (A0A371PSA1)
  alpha-D-glucose = beta-D-glucose [RHEA:10264]

Pathway: hexose metabolism (carbohydrate metabolism) in Streptomyces inhibens.
